L-valine biosynthesis in Paxillus rubicundulus Ve08.2h10

Class: Amino-acid biosynthesis. Proteins placed by automatic annotation (unreviewed entries).

Sub-pathway: L-valine from pyruvate
Step 1 of 4: acetolactate synthase (EC 2.2.1.6). Genes: PAXRUDRAFT_830925 (A0A0D0D4A3)
  2 pyruvate + H(+) = (2S)-2-acetolactate + CO2 [RHEA:25249]
Step 2 of 4: ketol-acid reductoisomerase (NADP(+)) (EC 1.1.1.86); ketol-acid reductoisomerase [NAD(P)(+)] (EC 1.1.1.383). Genes: PAXRUDRAFT_829977 (A0A0D0DLX0)
  (2R)-2,3-dihydroxy-3-methylbutanoate + NADP(+) = (2S)-2-acetolactate + NADPH + H(+) [RHEA:22068]
  (2R,3R)-2,3-dihydroxy-3-methylpentanoate + NADP(+) = (S)-2-ethyl-2-hydroxy-3-oxobutanoate + NADPH + H(+) [RHEA:13493]
Step 3 of 4: dihydroxy-acid dehydratase (EC 4.2.1.9). Genes: PAXRUDRAFT_828679 (A0A0D0E0Z5)
  (2R)-2,3-dihydroxy-3-methylbutanoate = 3-methyl-2-oxobutanoate + H2O [RHEA:24809]
  (2R,3R)-2,3-dihydroxy-3-methylpentanoate = (S)-3-methyl-2-oxopentanoate + H2O [RHEA:27694]
Step 3 of 4: dihydroxy-acid dehydratase (EC 4.2.1.9). Genes: PAXRUDRAFT_131209 (A0A0D0ECS0)
  (2R,3R)-2,3-dihydroxy-3-methylpentanoate = (S)-3-methyl-2-oxopentanoate + H2O [RHEA:27694]
  (2R)-2,3-dihydroxy-3-methylbutanoate = 3-methyl-2-oxobutanoate + H2O [RHEA:24809]

Not placed at a step:
Other members. Genes: PAXRUDRAFT_823724 (A0A0D0DV77)
